A KEGG organism pathway
Organism: Desulfomicrobium orale (Prokaryotes > Bacteria > Thermodesulfobacteriota > Desulfomicrobium)
Derived from the reference map by orthology, which does not show that the pathway is active here.

[Interactions and regulation (reference wiring, genes placed by orthology)]
- Orthophosphate is linked to the complex of AXF15_09120 [pstB] + AXF15_09125 [pstA] + AXF15_09130 [pstS]/AXF15_11280 [pstS] (relation type not given).
- Tungstate is linked to AXF15_02850 [tupA] (relation type not given).
- L-Glutamine is linked to the complex of glnQ + AXF15_01560 [glnP] + glnH (relation type not given).
- Lipopolysaccharide is linked to the complex of AXF15_02565 [wzt] + AXF15_02570 [wzm] (relation type not given).
- Alkanesulfonate is linked to the complex of AXF15_04695 [ssuB]/AXF15_04705 [ssuB] + AXF15_05680 [ssuC]/AXF15_04710 [ssuC]/AXF15_04700 [ssuC] + AXF15_05685 [ssuA]/AXF15_04715 [ssuA] (relation type not given).
- 4-Amino-5-hydroxymethyl-2-methylpyrimidine/N-Formyl-4-amino-5-aminomethyl-2-methylpyrimidine is linked to the complex of AXF15_07020 [thiZ] + AXF15_07015 [thiX] (relation type not given).
- Spermidine/Putrescine is linked to the complex of AXF15_09730 [potA] + potB + potC + potD (relation type not given).
- Fe3+ is linked to the complex of AXF15_03830 [afuC] + AXF15_03835 [afuB] (relation type not given).
- Molybdate is linked to the complex of AXF15_02925 [modF] + AXF15_09190 [modC] + AXF15_09195 [modB] + AXF15_04475 [modA] (relation type not given).
- Lipoprotein is linked to the complex of AXF15_01970 [lolD] + AXF15_01965 [lolC_E_F] (relation type not given).
- Lipopolysaccharide is linked to the complex of AXF15_04640 [lptB] + AXF15_01845 [lptG] + AXF15_01840 [lptF] (relation type not given).
- Heme is linked to the complex of AXF15_12745 [ccmA] + AXF15_12740 [ccmB] + AXF15_12735 [ccmC] (relation type not given).
- L-Valine/L-Leucine/L-Isoleucine is linked to the complex of livF/AXF15_12065 [livF]/AXF15_06545 [livF] + livG/AXF15_06550 [livG]/AXF15_12710 [livG] + AXF15_12055 [livM]/AXF15_06555 [livM]/AXF15_12715 [livM] + AXF15_12050 [livH]/AXF15_06560 [livH]/AXF15_12720 [livH] + AXF15_12045 [livK]/AXF15_06565 [livK]/AXF15_12725 [livK] (relation type not given).
- D-Methionine is linked to the complex of AXF15_02465 [metN] + AXF15_02470 [metI] + AXF15_02475 [metQ] (relation type not given).
- Phospholipid is linked to the complex of AXF15_08515 [mlaF] + AXF15_08525 [mlaE]/AXF15_00290 [mlaE] + AXF15_00305 [mlaC] + AXF15_08510 [mlaD]/AXF15_00300 [mlaD] (relation type not given).
- Adenosine/Inosine/Uridine is linked to the complex of AXF15_01480 [bmpA] + AXF15_01470 [nupC] + AXF15_01460 [nupA] + AXF15_01475 [nupB] (relation type not given).
- Zinc cation is linked to the complex of AXF15_10370 [znuC]/AXF15_02450 [znuC] + AXF15_10375 [znuB]/AXF15_02455 [znuB] + AXF15_10360 [znuA]/AXF15_02460 [znuA] (relation type not given).
- Cobalt ion is linked to the complex of AXF15_02165 [cbiQ] + AXF15_02155 [cbiM] + AXF15_02170 [cbiO] (relation type not given).
- Nickel is linked to the complex of AXF15_02165 [cbiQ] + AXF15_02155 [cbiM] + AXF15_02170 [cbiO] (relation type not given).
- Biotin is linked to AXF15_02775 [ecfT] (relation type not given).

[Genes]
- AXF15_02850: tungsten ABC transporter substrate-binding protein [K05772]
- AXF15_05685: ABC transporter substrate-binding protein [K15553]
- AXF15_04715: hypothetical protein [K15553]
- AXF15_05680: ABC transporter permease [K15554]
- AXF15_04710: ABC transporter permease [K15554]
- AXF15_04700: nitrate ABC transporter permease [K15554]
- AXF15_04695: ABC transporter [K15555; EC 7.6.2.14]
- AXF15_04705: ABC transporter [K15555; EC 7.6.2.14]
- AXF15_07015: ABC transporter permease [K15599]
- AXF15_07020: ABC transporter ATP-binding protein [K15600]
- AXF15_04475: molybdate ABC transporter substrate-binding protein [K02020]
- AXF15_09195: molybdenum ABC transporter permease [K02018]
- AXF15_09190: ABC transporter ATP-binding protein [K02017; EC 7.3.2.5]
- AXF15_02925: hypothetical protein [K05776]
- AXF15_03835: iron ABC transporter permease [K02011]
- AXF15_03830: hypothetical protein [K02010; EC 7.2.2.7]
- potD (AXF15_09745): spermidine/putrescine ABC transporter substrate-binding protein [K11069]
- potC (AXF15_09740): spermidine/putrescine ABC transporter permease [K11070]
- potB (AXF15_09735): spermidine/putrescine ABC transporter permease [K11071]
- AXF15_09730: putrescine/spermidine ABC transporter ATP-binding protein [K11072; EC 7.6.2.11]
- AXF15_00305: hypothetical protein [K07323]
- AXF15_08510: hypothetical protein [K02067]
- AXF15_00300: outer membrane lipid asymmetry maintenance protein MlaD [K02067]
- AXF15_08525: hypothetical protein [K02066]
- AXF15_00290: ABC transporter permease [K02066]
- AXF15_08515: polyamine ABC transporter ATP-binding protein [K02065]
- AXF15_01480: hypothetical protein [K07335]
- AXF15_01475: branched-chain amino acid ABC transporter permease [K23535]
- AXF15_01470: ABC transporter permease [K23536]
- AXF15_01460: branched-chain amino acid ABC transporter ATP-binding protein [K23537]
- AXF15_09130: phosphate-binding protein [K02040]
- AXF15_11280: hypothetical protein [K02040]
- AXF15_09125: phosphate ABC transporter permease [K02038]
- AXF15_09120: hypothetical protein [K02036; EC 7.3.2.1]
- glnH (AXF15_01555): glutamine ABC transporter substrate-bindnig protein [K10036]
- AXF15_01560: nickel transporter [K10037]
- glnQ (AXF15_01565): glutamine ABC transporter ATP-binding protein [K10038; EC 7.4.2.1]
- AXF15_12045: branched-chain amino acid ABC transporter substrate-binding protein [K01999]
- AXF15_06565: branched chain amino acid ABC transporter substrate-binding protein [K01999]
- AXF15_12725: branched chain amino acid ABC transporter substrate-binding protein [K01999]
- AXF15_12050: ABC transporter permease [K01997]
- AXF15_06560: ABC transporter permease [K01997]
- AXF15_12720: branched-chain amino acid transporter permease subunit LivH [K01997]
- AXF15_12055: ABC transporter permease [K01998]
- AXF15_06555: branched-chain amino acid ABC transporter permease [K01998]
- AXF15_12715: branched-chain amino acid ABC transporter permease [K01998]
- livG (AXF15_12060): high-affinity branched-chain amino acid ABC transporter ATP-binding protein LivG [K01995]
- AXF15_06550: ABC transporter ATP-binding protein [K01995]
- AXF15_12710: ABC transporter ATP-binding protein [K01995]
- AXF15_12065: ABC transporter ATP-binding protein [K01996]
- AXF15_06545: ABC transporter ATP-binding protein [K01996]
- livF (AXF15_12705): ABC transporter ATP-binding protein [K01996]
- AXF15_02475: metal ABC transporter substrate-binding protein [K02073]
- AXF15_02470: methionine ABC transporter permease [K02072]
- AXF15_02465: ABC transporter [K02071]
- AXF15_01595: hypothetical protein [K13893]
- AXF15_01590: microcin ABC transporter permease [K13894]
- AXF15_01585: ABC transporter permease [K13895]
- AXF15_01580: microcin ABC transporter ATP-binding protein [K13896]
- AXF15_10360: ABC transporter substrate-binding protein [K09815]
- AXF15_02460: hypothetical protein [K09815]
- AXF15_10375: hypothetical protein [K09816]
- AXF15_02455: ABC transporter [K09816]
- AXF15_10370: hypothetical protein [K09817; EC 7.2.2.20]
- AXF15_02450: hypothetical protein [K09817; EC 7.2.2.20]
- AXF15_02155: cobalamin biosynthesis protein CbiM [K02007]
- AXF15_02165: cobalt ABC transporter permease [K02008]
- AXF15_02170: ABC transporter ATP-binding protein [K02006]
- AXF15_02160: cobalamin biosynthesis protein CbiL [K16915]
- AXF15_02775: hypothetical protein [K16785]
- AXF15_02570: hypothetical protein [K09690]
- AXF15_02565: ABC transporter ATP-binding protein [K09691; EC 7.5.2.14]
- AXF15_01965: ABC transporter permease [K09808]
- AXF15_01970: ABC transporter ATP-binding protein [K09810; EC 7.6.2.-]
- AXF15_12735: cytochrome C biogenesis protein CcmC [K02195]
- AXF15_12740: heme ABC transporter permease CcmB [K02194]
- AXF15_12745: ABC transporter ATP-binding protein [K02193; EC 7.6.2.5]
- AXF15_01840: LPS export ABC transporter permease LptF [K07091]
- AXF15_01845: hypothetical protein [K11720]
- AXF15_04640: LPS export ABC transporter ATP-binding protein [K06861; EC 7.5.2.5]
- AXF15_04350: hypothetical protein [K09811]
- AXF15_04355: cell division ATP-binding protein FtsE [K09812]
- AXF15_01255: ABC transporter ATP-binding protein [K14698; EC 7.-.-.-]
- AXF15_01740: ABC transporter permease [K14698; EC 7.-.-.-]
- AXF15_01260: ABC transporter permease [K14699; EC 7.-.-.-]
- AXF15_01735: ABC transporter permease [K14699; EC 7.-.-.-]
- AXF15_02515: ABC transporter ATP-binding protein [K11085; EC 7.5.2.6]
- AXF15_10735: hypothetical protein [K11085; EC 7.5.2.6]
- AXF15_03165: ABC transporter [K12541]

Name of this pathway: ABC transporters - Desulfomicrobium orale
KEGG pathway doa02010
Class: Environmental Information Processing > Membrane transport
